Pentose phosphate pathway in Streptomyces abyssalis

Class: Carbohydrate degradation. Proteins placed by automatic annotation (unreviewed entries).

Sub-pathway: D-glyceraldehyde 3-phosphate and beta-D-fructose 6-phosphate from D-ribose 5-phosphate and D-xylulose 5-phosphate (non-oxidative stage)
Step 2 of 3: transaldolase (EC 2.2.1.2). Genes: tal (AN215_20320, A0A1E7JL94), tal (AN215_01050, A0A1E7JU12)
  D-sedoheptulose 7-phosphate + D-glyceraldehyde 3-phosphate = D-erythrose 4-phosphate + beta-D-fructose 6-phosphate [RHEA:17053]

Sub-pathway: D-ribulose 5-phosphate from D-glucose 6-phosphate (oxidative stage)
Step 1 of 3: glucose-6-phosphate dehydrogenase (NADP(+)) (EC 1.1.1.49); glucose-6-phosphate dehydrogenase [NAD(P)(+)] (EC 1.1.1.363). Genes: zwf (AN215_20315, A0A1E7JLA2)
  D-glucose 6-phosphate + NADP(+) = 6-phospho-D-glucono-1,5-lactone + NADPH + H(+) [RHEA:15841]
Step 2 of 3: 6-phosphogluconolactonase (EC 3.1.1.31). Genes: pgl (AN215_20305, A0A1E7JLA0)
  6-phospho-D-glucono-1,5-lactone + H2O = 6-phospho-D-gluconate + H(+) [RHEA:12556]
Step 3 of 3: phosphogluconate dehydrogenase (NADP(+)-dependent, decarboxylating) (EC 1.1.1.44). Genes: AN215_00730 (A0A1E7JVK5)
  6-phospho-D-gluconate + NADP(+) = D-ribulose 5-phosphate + CO2 + NADPH [RHEA:10116]
